Organism: Quercus lobata

Inferred computationally, by protein orthology, from the curated rice pathway; names of forms and residue numbers follow that pathway's proteins.

Steps in order:

Step 1: aspartate kinase
Inputs: L-Asp + ATP
Outputs: L-aspartyl-4-phosphate + ADP
Takes place in: cytosol
Catalyst: aspartate kinase, aspartate kinase activity (EC 2.7.2.4)
Where:
  L-Asp = L-aspartate(1-)
  L-aspartyl-4-phosphate = 4-phospho-L-aspartic acid
  aspartate kinase = any of Homologues of aspartokinase (LOC_OS03G63330.1), Homologues of bifunctional aspartokinase/homoserine dehydrogenase (LOC_OS08G25390.1)
  Homologues of aspartokinase (LOC_OS03G63330.1) = any of QL03p049700, LOC115976366
  Homologues of bifunctional aspartokinase/homoserine dehydrogenase (LOC_OS08G25390.1) = any of LOC115960042, LOC115968272
Leads to: step 2
Leads on, in another pathway, to: aspartate-semialdehyde dehydrogenase plastidic

Step 2: aspartate-semialdehyde dehydrogenase
Inputs: L-aspartyl-4-phosphate + NADPH + H+
Outputs: L-aspartate-semialdehyde + NADP+ + Pi
Takes place in: cytosol
Catalyst: aspartate-semialdehyde dehydrogenase, aspartate-semialdehyde dehydrogenase (NADP+) activity (EC 1.2.1.11)
Where:
  L-aspartate-semialdehyde = L-aspartic 4-semialdehyde
  aspartate-semialdehyde dehydrogenase = any of LOC115969110, LOC115982119
Leads to: step 3
Leads on, in another pathway, to: dihydrodipicolinate synthase

Step 3: homoserine dehydrogenase
Inputs: L-aspartate-semialdehyde + H+ + NAD(P)H
Outputs: homoserine + NAD(P)+
Takes place in: cytosol
Catalyst: homoserine dehydrogenase, homoserine dehydrogenase activity (EC 1.1.1.3)
Where:
  NAD(P)H = any of NADH, NADPH
  homoserine = L-homoserine
  NAD(P)+ = any of NAD+, NADP+
  homoserine dehydrogenase = any of LOC115982614, Homologues of bifunctional aspartokinase/homoserine dehydrogenase (LOC_OS08G25390.1)
Leads on, in another pathway, to: homoserine kinase

Members (7): LOC115960042, LOC115968272, LOC115969110, LOC115976366, LOC115982119, LOC115982614, QL03p049700

Pathway: Homoserine biosynthesis
Plant Reactome R-QLO-1119295; GO: L-homoserine biosynthetic process (GO:0009090)

Parent pathway: Amino acid biosynthesis